A KEGG organism pathway
Organism: Naasia aerilata (Prokaryotes > Bacteria > Actinomycetota > Naasia)
Derived from the reference map by orthology, which does not show that the pathway is active here.
Only part of this genome's gene assignments is listed here.

Genes:
  GCM126_35640: ATP-dependent DNA ligase [K01971; EC 6.5.1.1]
  ku (GCM126_35630): DNA end-binding protein Ku [K10979]

Name of this pathway: Non-homologous end-joining - Naasia aerilata
KEGG pathway naei03450
Class: Genetic Information Processing > Replication and repair

Nonhomologous end joining (NHEJ) eliminates DNA double-strand breaks (DSBs) by direct ligation. NHEJ involves binding of the KU heterodimer to double-stranded DNA ends, recruitment of DNA-PKcs (MRX complex in yeast), processing of ends, and recruitment of the DNA ligase IV (LIG4)-XRCC4 complex, which brings about ligation. A recent study shows that bacteria accomplish NHEJ using just two proteins (Ku and DNA ligase), whereas eukaryotes require many factors. NHEJ repairs DSBs at all stages of the cell cycle, bringing about the ligation of two DNA DSBs without the need for sequence homology, and so is error-prone.
